Target: Nudt21
Organism: Mus musculus (translated from human by orthology)
Identifier: Q9CQF3
Protein name: Cleavage and polyadenylation specificity factor subunit 5

Regulation collected from pathway and interaction resources:
- Ikbke (Inhibitor of nuclear factor kappa-B kinase subunit epsilon) acts on Nudt21 [PhosphoPoint, SPIKE; PMID 14743216, 17145710]
- Map3k7 (Mitogen-activated protein kinase kinase kinase 7) acts on Nudt21 [PhosphoPoint, SPIKE; PMID 14743216, 17145710]
- Signalling regulators without a cited paper, each activates Nudt21: Pcf11 [Wang]
- E2f4 (Transcription factor E2F4) regulates transcription of Nudt21 [HTRIdb; PMID 17531812]
- Esr1 (Estrogen receptor) regulates transcription of Nudt21 [HTRIdb; PMID 18414489]
- Binding partners, no direction known: Atxn1 [HPRD, IntAct, Lit-BM-17, SPIKE; PMID 16713569, 32814053]; Cpsf6 [DIP, HINT, HPRD, HuRI, IntAct, SPIKE; PMID 21295486, 15169763, 17172643, 22960638, 33961781, 35177536, 35271311, 16189514, 32296183, 16713569]; Exosc6 [HPRD, SPIKE; PMID 15231747, 16713569]; Nif3l1 [HPRD, SPIKE; PMID 16189514, 17145710]; Nudt21 [DIP, HINT, HPRD, HuRI, IntAct; PMID 20479262, 18767156, 21295486, 16189514, 25416956, 32296183]; Psmf1 [HPRD, SPIKE; PMID 16189514, 16713569]; Rbm48 [HPRD, Lit-BM-17; PMID 16169070, 21900206]; Rnps1 [HINT, SPIKE; PMID 17353931, 26496610, 17145710]; Rplp1 [HPRD, Lit-BM-17, SPIKE; PMID 16169070, 21900206, 16713569]; Snrnp70 [BioGRID, HPRD, SPIKE; PMID 14561889, 16713569]; Trim27 [HuRI, IntAct; PMID 25416956, 32296183]; Wwox [DOMINO, SPIKE; PMID 16055720]